Valine, leucine and isoleucine biosynthesis in Ciona intestinalis
Subsystem of Path2Models BMID000000140496, a genome-scale metabolic model of Ciona intestinalis. It holds 7 reactions and 3 genes.
The model assigns no subsystems; reactions are grouped by the KEGG pathway of their KEGG reaction, so a group may be only a fragment of its pathway. Arrows are two-way because the pipeline did not curate directions.

- NH4(+) + 2-oxobutanoate <=> L-threonine zwitterion in the intracellular. L-threonine ammonia-lyase (2-oxobutanoate-forming) (EC 4.3.1.19), encoded by LOC100178137 or LOC100178889.
- H(+) + NADH(2-) + NH4(+) + 4-methyl-2-oxopentanoate <=> L-leucine zwitterion + H2O + NAD(+) in the intracellular. L-leucine:NAD+ oxidoreductase (deaminating) (EC 1.4.1.9), encoded by LOC100183647.
- 4-methyl-2-oxopentanoate + L-glutamate <=> L-leucine zwitterion + 2-oxoglutarate in the intracellular. L-Leucine:2-oxoglutarate aminotransferase (EC 2.6.1.42, 2.6.1.6, 2.6.1.67), encoded by LOC100183647.
- 3-methyl-2-oxobutanoate + L-glutamate <=> L-valine zwitterion + 2-oxoglutarate in the intracellular. L-Valine:2-oxoglutarate aminotransferase (EC 2.6.1.42, 2.6.1.6), encoded by LOC100183647.
- 2-oxoglutarate + L-isoleucine zwitterion <=> (S)-3-methyl-2-oxovalerate + L-glutamate in the intracellular. L-Isoleucine:2-oxoglutarate aminotransferase (EC 2.6.1.42, 2.6.1.67), encoded by LOC100183647.
- 3-methyl-2-oxobutanoate + L-alanine zwitterion <=> L-valine zwitterion + pyruvate in the intracellular. L-Valine:pyruvate aminotransferase (EC 2.6.1.66), encoded by LOC100183647.
- H(+) + NADH(2-) + NH4(+) + 3-methyl-2-oxobutanoate <=> L-valine zwitterion + H2O + NAD(+) in the intracellular. L-Valine:NAD+ oxidoreductase(deaminating) (EC 1.4.1.23, 1.4.1.9), encoded by LOC100183647.